# Ascorbate and aldarate metabolism - Bacillus atrophaeus
KEGG pathway bae00053
Organism: Bacillus atrophaeus (Prokaryotes > Bacteria > Bacilli > Bacillus)
The steps and any description are KEGG's general ones. This genome's genes are matched to them by orthology.
Class: Metabolism > Carbohydrate metabolism

Reactions:
- UDP-glucose => UDP-glucuronate. UDP-glucose + H2O + 2 NAD+ <=> UDP-glucuronate + 2 NADH + 2 H+ (R00286, EC 1.1.1.22). Catalysed by UDPglucose 6-dehydrogenase: BATR1942_15685, BATR1942_16035.
- Ascorbate => L-Ascorbate 6-phosphate. Protein N(pi)-phospho-L-histidine + Ascorbate <=> Protein histidine + L-Ascorbate 6-phosphate (R07671, EC 2.7.1.194). Catalysed by ascorbate PTS system EIIB component: BATR1942_15940; ascorbate PTS system EIIC component: ulaA (BATR1942_15945).
- L-Ribulose 5-phosphate <=> D-Xylulose 5-phosphate (R05850, EC 5.1.3.4). Catalysed by L-ribulose-5-phosphate 4-epimerase: BATR1942_12150.
- D-Glucuronolactone <=> D-Glucarate. D-Glucuronolactone + NAD+ + 2 H2O <=> D-Glucarate + NADH + H+ (R02957, EC 1.2.1.3). Catalysed by aldehyde dehydrogenase (NAD+): BATR1942_16875, BATR1942_08325, BATR1942_17945.
- D-Glucarate <=> 5-Dehydro-4-deoxy-D-glucarate. D-Glucarate <=> 5-Dehydro-4-deoxy-D-glucarate + H2O (R02752, EC 4.2.1.40). Catalysed by glucarate dehydratase: BATR1942_19890.
- 5-Dehydro-4-deoxy-D-glucarate <=> 2,5-Dioxopentanoate. 5-Dehydro-4-deoxy-D-glucarate <=> 2,5-Dioxopentanoate + H2O + CO2 (R02279, EC 4.2.1.41). Catalysed by 5-dehydro-4-deoxyglucarate dehydratase: BATR1942_19875.
- 2,5-Dioxopentanoate <=> 2-Oxoglutarate. 2,5-Dioxopentanoate + NADP+ + H2O <=> 2-Oxoglutarate + NADPH + H+ (R00264, EC 1.2.1.3). Catalysed by aldehyde dehydrogenase (NAD+): BATR1942_16875, BATR1942_08325, BATR1942_17945.
- D-Glucarate <=> 2-Dehydro-3-deoxy-D-glucarate. D-Glucarate <=> 2-Dehydro-3-deoxy-D-glucarate + H2O (R08056, EC 4.2.1.40). Catalysed by glucarate dehydratase: BATR1942_19890.
- D-Galactaro-1,4-lactone <=> 5-Dehydro-4-deoxy-D-glucarate (R10847, EC 5.5.1.27). Catalysed by D-galactarolactone cycloisomerase: BATR1942_03120.
- D-Galactarate <=> 5-Dehydro-4-deoxy-D-glucarate. D-Galactarate <=> 5-Dehydro-4-deoxy-D-glucarate + H2O (R05608, EC 4.2.1.42). Catalysed by galactarate dehydratase: BATR1942_19900.

Compounds on the reference map, across all species:
Pyruvate; 2-Oxoglutarate; UDP-glucose; Ascorbate; GDP-mannose; myo-Inositol; UDP-glucuronate; D-Glucuronate; D-Arabinose; D-Xylulose 5-phosphate; L-Arabinose; D-Galacturonate; 2,5-Dioxopentanoate; L-Arabinonate; D-Tagaturonate; UDP-D-galacturonate; 3-Dehydro-L-gulonate; D-Arabinono-1,4-lactone; 5-Dehydro-4-deoxy-D-glucarate; 2-Dehydro-3-deoxy-L-arabinonate; L-Gulonate; D-Glucarate; D-Arabinonate; D-Galactarate; L-Gulono-1,4-lactone; Monodehydroascorbate; L-Ribulose 5-phosphate; L-Arabinono-1,4-lactone; L-Galactono-1,4-lactone; 2-Hydroxy-3-oxopropanoate; Threonate; L-Galactose; GDP-L-galactose; D-Glucuronolactone; beta-D-Glucuronoside; 3-Dehydro-L-threonate; L-xylo-Hexulonolactone; L-Xylulose 5-phosphate; 2-Dehydro-3-deoxy-D-xylonate; 2-Dehydro-3-deoxy-D-glucarate; 1-Phospho-alpha-D-galacturonate; (4R,5S)-4,5,6-Trihydroxy-2,3-dioxohexanoate; D-Glucuronate 1-phosphate; L-Xylonate; L-Lyxonate; Dehydroascorbate; Dehydro-D-arabinono-1,4-lactone; 3-Dehydro-L-gulonate 6-phosphate; L-Gulose; L-Gulose 1-phosphate; GDP-L-gulose; beta-L-Galactose 1-phosphate; L-Galactonate; L-Ascorbate 6-phosphate; D-Galactaro-1,5-lactone; D-Galactaro-1,4-lactone; L-Galactono-1,5-lactone

Related pathways:
- Citrate cycle (TCA cycle); Pentose and glucuronate interconversions; Fructose and mannose metabolism; Amino sugar and nucleotide sugar metabolism; Glyoxylate and dicarboxylate metabolism
